PpGpp biosynthesis in Halobacillus aidingensis

Class: Purine metabolism. Proteins placed by automatic annotation (unreviewed entries).

Sub-pathway: ppGpp from GTP
Step 1 of 2: GTP diphosphokinase (EC 2.7.6.5). Genes: SAMN05421677_11028 (A0A1H0P1A8)
  GTP + ATP = guanosine 3'-diphosphate 5'-triphosphate + AMP [RHEA:22088]

Not placed at a step:
Other members. Genes: SAMN05421677_11831 (A0A1H0SGZ9)
